# Inositol phosphate metabolism - Novosphingobium aromaticivorans
KEGG pathway nar00562
Organism: Novosphingobium aromaticivorans (Prokaryotes > Bacteria > Alphaproteobacteria > Novosphingobium)
Genes are placed on KEGG's reference pathway by orthology. The organism may not use every step.
Class: Metabolism > Carbohydrate metabolism

Reactions:
1D-myo-Inositol 3-phosphate => myo-Inositol. 1D-myo-Inositol 3-phosphate + H2O <=> myo-Inositol + Orthophosphate (R01187, EC 3.1.3.25). Catalysed by myo-inositol-1(or 4)-monophosphatase: Saro_1957, Saro_3171.
1-Phosphatidyl-D-myo-inositol => Inositol 1-phosphate. 1-Phosphatidyl-D-myo-inositol + H2O <=> Inositol 1-phosphate + 1,2-Diacyl-sn-glycerol (R03332, EC 3.1.4.3). Catalysed by phospholipase C: Saro_1552.
Inositol 1-phosphate => myo-Inositol. Inositol 1-phosphate + H2O <=> myo-Inositol + Orthophosphate (R01185, EC 3.1.3.25). Catalysed by myo-inositol-1(or 4)-monophosphatase: Saro_1957, Saro_3171.
3-Oxopropanoate => Acetyl-CoA. 3-Oxopropanoate + CoA + NAD+ <=> Acetyl-CoA + CO2 + NADH + H+ (R00705, EC 1.2.1.18, 1.2.1.27). Catalysed by malonate-semialdehyde dehydrogenase (acetylating) / methylmalonate-semialdehyde dehydrogenase: Saro_0855.
3-Oxopropanoate => Acetyl-CoA. 3-Oxopropanoate + CoA + NADP+ <=> Acetyl-CoA + CO2 + NADPH + H+ (R00706, EC 1.2.1.18). Catalysed by malonate-semialdehyde dehydrogenase (acetylating) / methylmalonate-semialdehyde dehydrogenase: Saro_0855.
Glycerone phosphate => D-Glyceraldehyde 3-phosphate. D-Glyceraldehyde 3-phosphate <=> Glycerone phosphate (R01015, EC 5.3.1.1). Catalysed by triosephosphate isomerase (TIM): Saro_2019.
1D-myo-Inositol 3-phosphate => CDP-1L-myo-inositol. CTP + 1D-myo-Inositol 3-phosphate <=> Diphosphate + CDP-1L-myo-inositol (R09669, EC 2.7.7.74). Catalysed by 1L-myo-inositol 1-phosphate cytidylyltransferase: Saro_0102; 1L-myo-inositol 1-phosphate cytidylyltransferase / CDP-L-myo-inositol myo-inositolphosphotransferase: Saro_0100.
CDP-1L-myo-inositol + 1D-myo-Inositol 3-phosphate => Bis(1L-myo-inositol)-3,1'-phosphate 1-phosphate. CDP-1L-myo-inositol + 1D-myo-Inositol 3-phosphate <=> CMP + Bis(1L-myo-inositol)-3,1'-phosphate 1-phosphate (R09670, EC 2.7.8.34). Catalysed by 1L-myo-inositol 1-phosphate cytidylyltransferase / CDP-L-myo-inositol myo-inositolphosphotransferase: Saro_0100.
myo-Inositol 4-phosphate => myo-Inositol. myo-Inositol 4-phosphate + H2O <=> myo-Inositol + Orthophosphate (R01186, EC 3.1.3.25). Catalysed by myo-inositol-1(or 4)-monophosphatase: Saro_1957, Saro_3171.
D-Glucose 6-phosphate <=> 1D-myo-Inositol 3-phosphate (R07324, EC 5.5.1.4). Catalysed by myo-inositol-1-phosphate synthase: Saro_0101.
